Clusters of the STRING functional association network
Organism: Zea mays

Mixed, incl. Serine/threonine-protein kinase-like protein CCR3/CCR4, and Enzyme-linked receptor protein signaling pathway: A0A1D6LSB2, A0A1D6Q6M0, A0A1D6Q6Z4, B4FE65_MAIZE, C0P4C2_MAIZE
Mostly uncharacterized, incl. Lysin motif, and AGC-kinase, C-terminal: A0A1D6GPL8, A0A1D6H4H3, LOC103637670, A0A1D6KTI8, A0A1D6MEZ2, A0A1D6NGJ1, A0A1D6NQ85, A0A1X7YE72, B6SZP3_MAIZE, K7UIF8_MAIZE, K7UK80_MAIZE
Mixed, incl. AGC-kinase, C-terminal, and Positive regulation of transcription elongation from RNA polymerase II promoter: A0A1D6KTI8, A0A1D6MEZ2, A0A1D6NGJ1, A0A1D6NQ85, B6SZP3_MAIZE, K7UK80_MAIZE
Mixed, incl. Protein of unknown function DUF1195, and AGC-kinase, C-terminal: A0A1D6E042, A0A1D6FJQ5, LOC103627390, A0A1D6IWM9, A0A1D6JJ47, A0A1D6M6B5, A0A1D6MKN6, A0A1D6P888, A0A1D6PAD8, K7U4L9_MAIZE, K7VS03_MAIZE
Mixed, incl. AGC-kinase, C-terminal: A0A1D6E042, LOC103627390, A0A1D6IWM9, A0A1D6M6B5, K7U4L9_MAIZE
ABC transporters in lipid homeostasis, and SWEET sugar transporter: A0A1D6FJQ5, A0A1D6JJ47, A0A1D6MKN6, A0A1D6PAD8, K7VS03_MAIZE
ALOG family, and Small auxin-up RNA: A0A1D6DVS3, LOC103646147, A0A1D6ESV6, A0A1D6FTK6, A0A1D6H1F8, A0A1D6HEN0, A0A1D6K5Q3, LOC107548106, LOC100280488, A0A1D6LMZ8, A0A1D6LT55, LOC103630273, LOC103650488, A0A1D6N2C9, LOC103651051, A0A1D6N9Q6, A0A1D6NAU8, B4FAQ0_MAIZE, bHLH173, B4G0Y0_MAIZE, B6SMD8_MAIZE, B6T457_MAIZE, C0HG34_MAIZE, C0PED4_MAIZE, C4J9D5_MAIZE, K7U118_MAIZE, K7U213_MAIZE, K7UWQ8_MAIZE, K7V0N6_MAIZE, K7V6W1_MAIZE, K7V9D4_MAIZE, K7VGF5_MAIZE, K7VSH6_MAIZE, K7W3J5_MAIZE
Mixed, incl. ALOG family, and Isopentenyl phosphate kinase activity: A0A1D6DVS3, A0A1D6LT55, LOC103630273, A0A1D6N2C9, A0A1D6N9Q6, A0A1D6NAU8, B4G0Y0_MAIZE, B6T457_MAIZE, C0HG34_MAIZE, C4J9D5_MAIZE, K7UWQ8_MAIZE, K7V0N6_MAIZE, K7V9D4_MAIZE, K7VGF5_MAIZE, K7VSH6_MAIZE
Mixed, incl. Isopentenyl phosphate kinase activity, and Protein of unknown function DUF1475: A0A1D6DVS3, A0A1D6N2C9, A0A1D6N9Q6, A0A1D6NAU8, B4G0Y0_MAIZE, B6T457_MAIZE, C0HG34_MAIZE, K7UWQ8_MAIZE, K7V9D4_MAIZE, K7VSH6_MAIZE
Isopentenyl phosphate kinase activity, and Protein of unknown function DUF1475: A0A1D6DVS3, A0A1D6N2C9, A0A1D6NAU8, B6T457_MAIZE, K7V9D4_MAIZE
Small auxin-up RNA: LOC103646147, A0A1D6ESV6, A0A1D6HEN0, LOC107548106, LOC100280488, A0A1D6LMZ8, LOC103650488, B4FAQ0_MAIZE, B6SMD8_MAIZE, K7U118_MAIZE, K7U213_MAIZE
Positive regulation of cell growth, and Small auxin-up RNA: A0A1D6ESV6, A0A1D6HEN0, LOC107548106, LOC100280488, B4FAQ0_MAIZE
Mixed, incl. Gamma-tubulin complex, and E+ motif: A0A1D6E2R7, LOC100216732, Si606019c02, LOC103647267, A0A1D6EPF0, LOC103647884, A0A1D6FLZ8, A0A1D6G1J5, A0A1D6G4K0, A0A1D6GE13, A0A1D6GL69, A0A1D6H419, A0A1D6H4W6, LOC103627279, A0A1D6HGR0, A0A1D6HXB9, A0A1D6I5G9, Pco113091, A0A1D6IKG6, A0A1D6IV71, Umc1507, A0A1D6JC75, A0A1D6JCB6, A0A1D6K630, A0A1D6K8V5, A0A1D6KJ06, LOC103644263, A0A1D6LCZ7, A0A1D6LHB5, A0A1D6LZ80, Cl42883_1, A0A1D6MVR1, A0A1D6NLC1, LOC103653945, LOC103654312, C0HID6_MAIZE, C0P692_MAIZE, C0PG17_MAIZE, K7THS5_MAIZE, K7TTE2_MAIZE, K7U3H6_MAIZE, K7U6A6_MAIZE, K7UED7_MAIZE, K7UGI9_MAIZE, K7UZV5_MAIZE, K7V7N2_MAIZE, TUBG1, TUBG2, TUBG3
Mixed, incl. Gamma-tubulin complex, and E+ motif: A0A1D6E2R7, LOC100216732, Si606019c02, LOC103647267, A0A1D6EPF0, LOC103647884, A0A1D6FLZ8, A0A1D6G1J5, A0A1D6G4K0, A0A1D6GE13, A0A1D6GL69, A0A1D6H419, A0A1D6H4W6, LOC103627279, A0A1D6HGR0, A0A1D6HXB9, A0A1D6I5G9, Pco113091, A0A1D6IKG6, A0A1D6IV71, Umc1507, A0A1D6JC75, A0A1D6JCB6, A0A1D6K630, A0A1D6K8V5, A0A1D6KJ06, LOC103644263, A0A1D6LCZ7, A0A1D6LHB5, A0A1D6LZ80, Cl42883_1, A0A1D6NLC1, LOC103653945, K7THS5_MAIZE, K7TTE2_MAIZE, K7U3H6_MAIZE, K7U6A6_MAIZE, K7UED7_MAIZE, K7UGI9_MAIZE, K7UZV5_MAIZE, K7V7N2_MAIZE, TUBG1, TUBG2, TUBG3
Mixed, incl. Gamma-tubulin complex, and E+ motif: A0A1D6E2R7, LOC100216732, Si606019c02, LOC103647267, A0A1D6EPF0, LOC103647884, A0A1D6FLZ8, A0A1D6G1J5, A0A1D6G4K0, A0A1D6GE13, A0A1D6GL69, A0A1D6H419, LOC103627279, A0A1D6HGR0, A0A1D6HXB9, A0A1D6I5G9, Pco113091, A0A1D6IV71, Umc1507, A0A1D6JC75, A0A1D6JCB6, A0A1D6K630, A0A1D6K8V5, A0A1D6KJ06, LOC103644263, A0A1D6LCZ7, A0A1D6LHB5, A0A1D6LZ80, Cl42883_1, A0A1D6NLC1, LOC103653945, K7THS5_MAIZE, K7TTE2_MAIZE, K7U3H6_MAIZE, K7U6A6_MAIZE, K7UGI9_MAIZE, TUBG1, TUBG2, TUBG3
Gamma-tubulin complex, and Regulation of gene expression by genomic imprinting: A0A1D6E2R7, Si606019c02, LOC103647267, A0A1D6EPF0, A0A1D6FLZ8, A0A1D6G1J5, A0A1D6G4K0, A0A1D6GE13, A0A1D6GL69, A0A1D6H419, A0A1D6HGR0, A0A1D6HXB9, A0A1D6I5G9, Pco113091, A0A1D6IV71, Umc1507, A0A1D6JC75, A0A1D6JCB6, A0A1D6K630, A0A1D6K8V5, LOC103644263, A0A1D6LCZ7, A0A1D6LHB5, A0A1D6LZ80, Cl42883_1, A0A1D6NLC1, LOC103653945, K7THS5_MAIZE, K7TTE2_MAIZE, K7U6A6_MAIZE, K7UGI9_MAIZE, TUBG1, TUBG2, TUBG3
Gamma-tubulin complex, and Positive regulation of cytokinesis: A0A1D6E2R7, Si606019c02, LOC103647267, A0A1D6EPF0, A0A1D6FLZ8, A0A1D6G1J5, A0A1D6G4K0, A0A1D6GE13, A0A1D6GL69, A0A1D6H419, A0A1D6I5G9, Pco113091, A0A1D6IV71, Umc1507, A0A1D6JC75, A0A1D6JCB6, A0A1D6K630, A0A1D6K8V5, LOC103644263, A0A1D6LCZ7, A0A1D6LHB5, A0A1D6LZ80, Cl42883_1, K7THS5_MAIZE, K7TTE2_MAIZE, K7U6A6_MAIZE, TUBG1, TUBG2, TUBG3
Gamma-tubulin complex: A0A1D6E2R7, Si606019c02, A0A1D6FLZ8, A0A1D6G1J5, A0A1D6G4K0, A0A1D6GE13, A0A1D6GL69, A0A1D6H419, A0A1D6I5G9, Pco113091, A0A1D6IV71, Umc1507, A0A1D6JC75, A0A1D6JCB6, A0A1D6K630, LOC103644263, A0A1D6LCZ7, A0A1D6LHB5, A0A1D6LZ80, TUBG1, TUBG2, TUBG3
Gamma-tubulin complex: A0A1D6E2R7, Si606019c02, A0A1D6FLZ8, A0A1D6G1J5, A0A1D6G4K0, A0A1D6GL69, A0A1D6I5G9, Pco113091, Umc1507, A0A1D6JC75, A0A1D6JCB6, A0A1D6LHB5, A0A1D6LZ80, TUBG1, TUBG2, TUBG3
Gamma tubulin complex component, C-terminal, and Gamma tubulin: A0A1D6E2R7, Si606019c02, A0A1D6GL69, A0A1D6I5G9, Pco113091, Umc1507, A0A1D6JC75, A0A1D6LHB5, A0A1D6LZ80, TUBG1, TUBG3
Gamma tubulin complex component, C-terminal: A0A1D6I5G9, Pco113091, Umc1507, A0A1D6LHB5, A0A1D6LZ80
Mixed, incl. Proline-rich protein PRCC, and Cyclophilin-type peptidyl-prolyl cis-trans isomerase: A0A1D6GC19, A0A1D6H197, Cl34564_-2, A0A1D6HX92, A0A1D6I7Y2, A0A1D6KB96, A0A1D6NG89, A0A1D6PF75, A0A1D6Q6F9, A0A1D6QSC9, B4FC11_MAIZE, B7ZYN8_MAIZE, B8A0U2_MAIZE
Proline-rich protein PRCC, and Secretoglobin: A0A1D6GC19, Cl34564_-2, B4FC11_MAIZE, B7ZYN8_MAIZE, B8A0U2_MAIZE
DNA mismatch repair protein MutS, N-terminal, and PPR repeat: LOC100502534, LOC103627686, A0A1D6JAX6, LOC100217071, A0A1D6L825, A0A1D6MY20, Cl3081_1a, A0A1D6NNA9, LOC103640205, C0P801_MAIZE
Pentatricopeptide repeat-containing protein At4g14850-like, plant, and PPR repeat: A0A1D6JAX6, A0A1D6L825, A0A1D6MY20, A0A1D6NNA9, C0P801_MAIZE
Mixed, incl. Tetratricopeptide repeat, and Chloroplast RNA processing: LOC103647930, A0A1D6HAX7, LOC103627382, A0A1D6LTE2, LOC100191386, Cl54126_1
Mixed, incl. Mitochondria-nucleus signaling pathway, and Mitochondrial RNA processing: A0A1D6G886, A0A1D6MHF8, C0HIS7_MAIZE, C0P3Q7_MAIZE, C0PGG8_MAIZE, K7VB36_MAIZE
Mostly uncharacterized, incl. Pentatricopeptide repeat-containing protein At1g15510-like, and Pentatricopeptide repeat-containing protein PPR5-like: A0A1D6EHG3, A0A1D6HWB5, A0A1D6IJS7, A0A1D6J5Y8, A0A1D6KAW7, A0A1D6L6F9, A0A1D6L6K6, LOC103629159, A0A1D6M452, A0A1D6MVI4, A0A1D6N3D5, B4FRZ9_MAIZE, B6SWY6_MAIZE, C0P456_MAIZE, C4J941_MAIZE, K7UEF7_MAIZE
Mixed, incl. Pentatricopeptide repeat-containing protein At1g15510-like, and Pentatricopeptide repeat-containing protein PPR5-like: A0A1D6HWB5, A0A1D6J5Y8, A0A1D6KAW7, A0A1D6L6K6, A0A1D6M452, A0A1D6N3D5, B4FRZ9_MAIZE, B6SWY6_MAIZE, C0P456_MAIZE, C4J941_MAIZE
Mixed, incl. Pentatricopeptide repeat-containing protein At1g15510-like, and Pentatricopeptide repeat-containing protein PPR5-like: A0A1D6J5Y8, A0A1D6KAW7, A0A1D6M452, B4FRZ9_MAIZE, C0P456_MAIZE
PPR repeat: A0A1D6E1W5, A0A1D6E8T0, A0A1D6QKI2, C0P8V9_MAIZE, K7VCQ6_MAIZE
Mixed, incl. Pentatricopeptide repeat-containing protein BIR6-like, and Root meristem growth: LOC100501345, A0A1D6JS38, A0A1D6JTB0, A0A1D6KA42, A0A1D6LY41, B6TPB9_MAIZE, C0PBQ5_MAIZE, C4JBK6_MAIZE, K7TKJ8_MAIZE, Cl15714_1a
Root meristem growth, and PPR repeat: LOC100501345, A0A1D6JS38, A0A1D6KA42, C0PBQ5_MAIZE, K7TKJ8_MAIZE
Pentacotripeptide-repeat region of PRORP, and Pentatricopeptide repeat domain: A0A096Q9E4, LOC103651695, A0A1D6E8F9, A0A1D6EET1, LOC100191472, A0A1D6F441, A0A1D6FJH7, A0A1D6GPG7, A0A1D6GW32, A0A1D6IRJ3, A0A1D6ITD0, LOC103641135, LOC100217224, A0A1D6KW46, A0A1D6LC50, A0A1D6LDZ9, A0A1D6LK32, A0A1D6LVF6, A0A1D6MKB5, A0A1D6N0P0, A0A1D6NLY9, A0A1D6NLZ0, A0A1D6NV88, LOC103654346, A0A1X7YED0, A0A1X7YER2, B4FVQ0_MAIZE, B6SP46_MAIZE, B6TKX7_MAIZE, B6UAC3_MAIZE, K7U0U2_MAIZE, K7U1B5_MAIZE, K7USP7_MAIZE, K7V314_MAIZE, K7VRE9_MAIZE
Pentacotripeptide-repeat region of PRORP, and Pentatricopeptide repeat domain: A0A096Q9E4, LOC103651695, A0A1D6E8F9, A0A1D6F441, A0A1D6GPG7, A0A1D6GW32, A0A1D6IRJ3, LOC103641135, LOC100217224, A0A1D6KW46, A0A1D6LC50, A0A1D6LK32, A0A1D6LVF6, A0A1D6MKB5, A0A1D6N0P0, A0A1D6NLY9, A0A1D6NLZ0, A0A1D6NV88, LOC103654346, A0A1X7YED0, A0A1X7YER2, B4FVQ0_MAIZE, B6SP46_MAIZE, B6TKX7_MAIZE, K7U1B5_MAIZE, K7USP7_MAIZE, K7V314_MAIZE, K7VRE9_MAIZE
Pentacotripeptide-repeat region of PRORP, and Pentatricopeptide repeat domain: A0A096Q9E4, LOC103651695, A0A1D6F441, A0A1D6GPG7, A0A1D6GW32, A0A1D6IRJ3, LOC103641135, LOC100217224, A0A1D6LC50, A0A1D6LK32, A0A1D6LVF6, A0A1D6MKB5, A0A1D6N0P0, A0A1D6NLY9, A0A1D6NLZ0, LOC103654346, A0A1X7YER2, B4FVQ0_MAIZE, B6SP46_MAIZE, K7U1B5_MAIZE, K7USP7_MAIZE
Pentacotripeptide-repeat region of PRORP, and PPR repeat: A0A096Q9E4, LOC103651695, A0A1D6F441, A0A1D6GPG7, A0A1D6GW32, A0A1D6IRJ3, LOC100217224, A0A1D6LC50, A0A1D6LVF6, A0A1D6NLY9, A0A1D6NLZ0, LOC103654346, A0A1X7YER2, B6SP46_MAIZE, K7U1B5_MAIZE, K7USP7_MAIZE
Mixed, incl. Tetratricopeptide repeat, and Pentacotripeptide-repeat region of PRORP: A0A096Q9E4, LOC103651695, A0A1D6F441, A0A1D6GW32, LOC100217224, A0A1D6LC50, A0A1D6LVF6, A0A1D6NLZ0, A0A1X7YER2, B6SP46_MAIZE, K7USP7_MAIZE
Tetratricopeptide repeat, and Pentatricopeptide repeat domain: A0A1D6F441, A0A1D6GW32, LOC100217224, A0A1D6LC50, K7USP7_MAIZE
Pentatricopeptide repeat domain: LOC103641135, A0A1D6LK32, A0A1D6MKB5, A0A1D6N0P0, B4FVQ0_MAIZE
